One subsystem of KBase model GCF_000018305.1, a genome-scale metabolic model of Caldivirga maquilingensis IC-167: 3 reactions.
The model file names no subsystems; reactions are grouped by the subsystem or pathway that their identifiers have in BiGG, VMH, KEGG or MetaCyc, so a group may be only a fragment of its pathway.

- L-Glutamate -> D-Glutamate in the cytosol. glutamate racemase (EC 5.1.1.3), no gene assigned.
- ATP + D-Glutamate + UDP-N-acetylmuramoyl-L-alanine -> ADP + Phosphate + H+ + UDP-N-acetylmuramoyl-L-alanyl-D-glutamate in the cytosol. UDP-N-acetylmuramoyl-L-alanine:D-glutamate ligase(ADP-forming) (EC 6.3.2.9), no gene assigned.
- ATP + L-Alanine + UDP-MurNAc -> ADP + Phosphate + H+ + UDP-N-acetylmuramoyl-L-alanine in the cytosol. UDP-N-acetylmuramate:L-alanine ligase (ADP-forming) (EC 6.3.2.8), no gene assigned.

Subsystem: D-Glutamine and D-glutamate metabolism